Galactose metabolism in Novosphingobium malaysiense

Class: Carbohydrate metabolism. Proteins placed by automatic annotation (unreviewed entries).

Member: UDP-glucose 4-epimerase (EC 5.1.3.2). Genes: LK12_19345 (A0A0B1ZL39), LK12_16435 (A0A0B1ZLM7)
  UDP-alpha-D-glucose = UDP-alpha-D-galactose [RHEA:22168]
